A KEGG organism pathway
Organism: Phormidium yuhuli (Prokaryotes > Bacteria > Cyanobacteriota > Phormidium)
The steps and any description are KEGG's general ones. This genome's genes are matched to them by orthology.
Only part of this genome's gene assignments is listed here.

Reactions:
  Daidzin => Daidzein. Daidzin + H2O <=> Daidzein + beta-D-Glucose (R13051, EC 3.2.1.21). Catalysed by beta-glucosidase: NEA10_14620.
  Genistin => Genistein. Genistin + H2O <=> Genistein + beta-D-Glucose (R13052, EC 3.2.1.21). Catalysed by beta-glucosidase: NEA10_14620.
  Isoquercitrin => Quercetin. Isoquercitrin + H2O <=> Quercetin + beta-D-Glucose (R13065, EC 3.2.1.21). Catalysed by beta-glucosidase: NEA10_14620.
  Naringenin 7-O-beta-D-glucoside => Naringenin. Naringenin 7-O-beta-D-glucoside + H2O <=> Naringenin + beta-D-Glucose (R13081, EC 3.2.1.21). Catalysed by beta-glucosidase: NEA10_14620.

This pathway is Degradation of flavonoids - Phormidium yuhuli.
KEGG pathway pyh00946
Class: Metabolism > Biosynthesis of other secondary metabolites
